Cell wall organisation > cellulose > cellulose synthase complex (CSC)
Acer truncatum, MapMan bin assignment (PLAZA 5.0)

Identifier: 21.1.1
Parent bin: Cell wall organisation > cellulose
Child terms with annotated genes: Cell wall organisation > cellulose > cellulose synthase complex (CSC) > CSC components (14); Cell wall organisation > cellulose > cellulose synthase complex (CSC) > CSC assembly (1); Cell wall organisation > cellulose > cellulose synthase complex (CSC) > CSC trafficking (3); Cell wall organisation > cellulose > cellulose synthase complex (CSC) > microtubule-dependent CSC insertion (10); Cell wall organisation > cellulose > cellulose synthase complex (CSC) > secondary cell wall CSC (2)

Cell wall organisation > cellulose > cellulose synthase complex (CSC) > CSC components (14):
Atru.chr2.90 Atru.chr7.2392 Atru.chr10.1585 Atru.BG.244.p Atru.chr1.1071 Atru.BG.97.p Atru.chr11.2624 Atru.chr13.2073 Atru.chr7.2272 Atru.chr6.27 Atru.chr11.2626 Atru.BG.22.p Atru.BG.52.p Atru.chr10.131_Atru.chr10.127_Atru.chr10.128

Cell wall organisation > cellulose > cellulose synthase complex (CSC) > CSC assembly (1):
- Atru.chr1.1095

Cell wall organisation > cellulose > cellulose synthase complex (CSC) > CSC trafficking (3):
Atru.chr1.2728 Atru.chr1.2730 Atru.chr12.1287

Cell wall organisation > cellulose > cellulose synthase complex (CSC) > microtubule-dependent CSC insertion (10):
- Atru.chr9.2459
- Atru.chr6.2302
- Atru.chr4.258
- Atru.chr3.277
- Atru.chr6.2209
- Atru.chr13.716
- Atru.chr3.310
- Atru.chr13.740
- Atru.chr9.1949
- Atru.chr5.696

Cell wall organisation > cellulose > cellulose synthase complex (CSC) > secondary cell wall CSC (2):
Atru.chr13.1710, Atru.chr4.839
